Citrate cycle (TCA cycle) - Niveibacterium microcysteis
KEGG pathway niv00020
Organism: Niveibacterium microcysteis (Prokaryotes > Bacteria > Betaproteobacteria > Niveibacterium)
The steps and any description are KEGG's general ones. This genome's genes are matched to them by orthology.
Class: Metabolism > Carbohydrate metabolism

The citrate cycle (TCA cycle, Krebs cycle) is an important aerobic pathway for the final steps of the oxidation of carbohydrates and fatty acids. The cycle starts with acetyl-CoA, the activated form of acetate, derived from glycolysis and pyruvate oxidation for carbohydrates and from beta oxidation of fatty acids. The two-carbon acetyl group in acetyl-CoA is transferred to the four-carbon compound of oxaloacetate to form the six-carbon compound of citrate. In a series of reactions two carbons in citrate are oxidized to CO2 and the reaction pathway supplies NADH for use in the oxidative phosphorylation and other metabolic processes. The pathway also supplies important precursor metabolites including 2-oxoglutarate. At the end of the cycle the remaining four-carbon part is transformed back to oxaloacetate. According to the genome sequence data, many organisms seem to lack genes for the full cycle, but contain genes for specific segments.

## Citrate cycle (TCA cycle, Krebs cycle) (module M00009, complete in this genome)
1) Acetyl-CoA + Oxaloacetate <=> Citrate. Citrate + CoA <=> Acetyl-CoA + H2O + Oxaloacetate (R00351, EC 2.3.3.1). Catalysed by citrate synthase: gltA (JY500_10170).
2) Citrate <=> Isocitrate. Citrate <=> cis-Aconitate + H2O (R01325, EC 4.2.1.3). Catalysed by aconitate hydratase 2 / 2-methylisocitrate dehydratase: acnB (JY500_10125). Then: Isocitrate <=> cis-Aconitate + H2O (R01900, EC 4.2.1.3). Catalysed by aconitate hydratase 2 / 2-methylisocitrate dehydratase: acnB. Alternatively: Citrate <=> Isocitrate (R01324, EC 4.2.1.3). Catalysed by aconitate hydratase 2 / 2-methylisocitrate dehydratase: acnB.
3) Isocitrate => 2-Oxoglutarate. Isocitrate + NADP+ <=> Oxalosuccinate + NADPH + H+ (R01899, EC 1.1.1.42). Catalysed by isocitrate dehydrogenase: icd (JY500_08905). Then: Oxalosuccinate <=> 2-Oxoglutarate + CO2 (R00268, EC 1.1.1.42). Catalysed by isocitrate dehydrogenase: icd. Alternatively: Isocitrate + NADP+ <=> 2-Oxoglutarate + CO2 + NADPH + H+ (R00267, EC 1.1.1.42). Catalysed by isocitrate dehydrogenase: icd.
4) 2-Oxoglutarate + Enzyme N6-(lipoyl)lysine => [Dihydrolipoyllysine-residue succinyltransferase] S-succinyldihydrolipoyllysine. 2-Oxoglutarate + Thiamin diphosphate <=> 3-Carboxy-1-hydroxypropyl-ThPP + CO2 (R00621, EC 1.2.4.2). Catalysed by 2-oxoglutarate dehydrogenase E1 component: JY500_10175. Then: 3-Carboxy-1-hydroxypropyl-ThPP + Enzyme N6-(lipoyl)lysine <=> [Dihydrolipoyllysine-residue succinyltransferase] S-succinyldihydrolipoyllysine + Thiamin diphosphate (R03316, EC 1.2.4.2). Catalysed by 2-oxoglutarate dehydrogenase E1 component: JY500_10175. Alternatively: 2-Oxoglutarate + Enzyme N6-(lipoyl)lysine <=> [Dihydrolipoyllysine-residue succinyltransferase] S-succinyldihydrolipoyllysine + CO2 (R01700, EC 1.2.4.2). Catalysed by 2-oxoglutarate dehydrogenase E1 component: JY500_10175.
5) [Dihydrolipoyllysine-residue succinyltransferase] S-succinyldihydrolipoyllysine <=> Succinyl-CoA + Enzyme N6-(dihydrolipoyl)lysine. Succinyl-CoA + Enzyme N6-(dihydrolipoyl)lysine <=> CoA + [Dihydrolipoyllysine-residue succinyltransferase] S-succinyldihydrolipoyllysine (R02570, EC 2.3.1.61). Catalysed by 2-oxoglutarate dehydrogenase E2 component (dihydrolipoamide succinyltransferase): odhB (JY500_10180).
6) Enzyme N6-(dihydrolipoyl)lysine <=> Enzyme N6-(lipoyl)lysine. Enzyme N6-(dihydrolipoyl)lysine + NAD+ <=> Enzyme N6-(lipoyl)lysine + NADH + H+ (R07618, EC 1.8.1.4). Catalysed by dihydrolipoyl dehydrogenase: lpdA (JY500_03660), lpdA (JY500_10190).
  Alternative to steps 4-5: 2-Oxoglutarate <=> Succinyl-CoA. 2 Reduced ferredoxin + Succinyl-CoA + CO2 + 2 H+ <=> 2 Oxidized ferredoxin + 2-Oxoglutarate + CoA (R01197, EC 1.2.7.11, 1.2.7.3). Catalysed by 2-oxoglutarate/2-oxoacid ferredoxin oxidoreductase subunit alpha: JY500_07180; 2-oxoglutarate/2-oxoacid ferredoxin oxidoreductase subunit beta: JY500_07175.
7) Succinyl-CoA <=> Succinate. ATP + Succinate + CoA <=> ADP + Orthophosphate + Succinyl-CoA (R00405, EC 6.2.1.5). Catalysed by succinyl-CoA synthetase alpha subunit: sucD (JY500_04695); succinyl-CoA synthetase beta subunit: sucC (JY500_04690).
8) Succinate <=> Fumarate. Quinone + Succinate <=> Hydroquinone + Fumarate (R02164, EC 1.3.5.1). Catalysed by succinate dehydrogenase flavoprotein subunit: sdhA (JY500_10155); succinate dehydrogenase iron-sulfur subunit: JY500_10160; succinate dehydrogenase cytochrome b subunit: sdhC (JY500_10145); succinate dehydrogenase membrane anchor subunit: sdhD (JY500_10150); succinate dehydrogenase flavoprotein subunit: frdA (JY500_09745); succinate dehydrogenase iron-sulfur subunit: JY500_09750; succinate dehydrogenase subunit C: JY500_09755; succinate dehydrogenase subunit D: frdD (JY500_09760).
9) Fumarate <=> (S)-Malate. (S)-Malate <=> Fumarate + H2O (R01082, EC 4.2.1.2). Catalysed by fumarate hydratase, class I: JY500_07520; fumarate hydratase, class II: fumC (JY500_08600).
10) (S)-Malate <=> Oxaloacetate. (S)-Malate + NAD+ <=> Oxaloacetate + NADH + H+ (R00342, EC 1.1.1.37). Catalysed by malate dehydrogenase: JY500_10135.

## Pyruvate oxidation, pyruvate => acetyl-CoA (module M00307, complete in this genome)
1) Pyruvate + Thiamin diphosphate => 2-(alpha-Hydroxyethyl)thiamine diphosphate. Pyruvate + Thiamin diphosphate <=> 2-(alpha-Hydroxyethyl)thiamine diphosphate + CO2 (R00014, EC 1.2.4.1). Catalysed by pyruvate dehydrogenase E1 component: aceE (JY500_03650).
2) 2-(alpha-Hydroxyethyl)thiamine diphosphate + Enzyme N6-(lipoyl)lysine <=> [Dihydrolipoyllysine-residue acetyltransferase] S-acetyldihydrolipoyllysine + Thiamin diphosphate (R03270, EC 1.2.4.1). Catalysed by pyruvate dehydrogenase E1 component: aceE.
3) [Dihydrolipoyllysine-residue acetyltransferase] S-acetyldihydrolipoyllysine <=> Acetyl-CoA + Enzyme N6-(dihydrolipoyl)lysine. Acetyl-CoA + Enzyme N6-(dihydrolipoyl)lysine <=> CoA + [Dihydrolipoyllysine-residue acetyltransferase] S-acetyldihydrolipoyllysine (R02569, EC 2.3.1.12). Catalysed by pyruvate dehydrogenase E2 component (dihydrolipoyllysine-residue acetyltransferase): aceF (JY500_03655).
  Alternative to steps 1-3: Pyruvate => Acetyl-CoA. Pyruvate + CoA + NAD+ <=> Acetyl-CoA + CO2 + NADH + H+ (R00209, EC 1.2.1.104). Catalysed by pyruvate dehydrogenase E1 component: aceE; dihydrolipoyl dehydrogenase: lpdA; pyruvate dehydrogenase E2 component (dihydrolipoyllysine-residue acetyltransferase): aceF. Alternatively: 2 Reduced ferredoxin + Acetyl-CoA + CO2 + 2 H+ <=> 2 Oxidized ferredoxin + Pyruvate + CoA (R01196, EC 1.2.7.1, 1.2.7.11). Catalysed by pyruvate ferredoxin oxidoreductase alpha subunit: porA (JY500_10535); pyruvate ferredoxin oxidoreductase beta subunit: JY500_10530; pyruvate ferredoxin oxidoreductase gamma subunit: JY500_10540; 2-oxoglutarate/2-oxoacid ferredoxin oxidoreductase subunit alpha: JY500_07180; 2-oxoglutarate/2-oxoacid ferredoxin oxidoreductase subunit beta: JY500_07175.
4) Enzyme N6-(dihydrolipoyl)lysine <=> Enzyme N6-(lipoyl)lysine. Reaction R07618 (lpdA), as in step 6 of module M00009.

## Further reactions
  Oxaloacetate => Phosphoenolpyruvate. GTP + Oxaloacetate <=> GDP + Phosphoenolpyruvate + CO2 (R00431, EC 4.1.1.32). Catalysed by phosphoenolpyruvate carboxykinase (GTP): JY500_16225.
  Oxaloacetate => Phosphoenolpyruvate. ITP + Oxaloacetate <=> IDP + Phosphoenolpyruvate + CO2 (R00726, EC 4.1.1.32). Catalysed by phosphoenolpyruvate carboxykinase (GTP): JY500_16225.

## Modules complete in this genome
  Citrate cycle, first carbon oxidation, oxaloacetate => 2-oxoglutarate (M00010)
  Citrate cycle, second carbon oxidation, 2-oxoglutarate => oxaloacetate (M00011)
  Gluconeogenesis, oxaloacetate => fructose-6P (M00003)
  Citrate cycle (TCA cycle, Krebs cycle) (M00009)
  Pyruvate oxidation, pyruvate => acetyl-CoA (M00307)
